GMP biosynthesis in Sinocyclocheilus rhinocerous

Class: Purine metabolism. Proteins placed by automatic annotation (unreviewed entries).

Sub-pathway: GMP from XMP (L-Gln route)
Step 1 of 1: GMP synthase (glutamine-hydrolyzing) (EC 6.3.5.2). Genes: gmps (A0A673FF81), LOC107748079 (A0A673KN10)
  XMP + L-glutamine + ATP + H2O = GMP + L-glutamate + AMP + diphosphate + 2 H(+) [RHEA:11680]

Not placed at a step:
Other members. Genes: LOC107748079 (A0A673KPW1)
